MapMan bin: RNA biosynthesis > RNA polymerase II-dependent transcription > transcription elongation > regulatory protein (MINIYO)
Species: Cardamine hirsuta
Database: MapMan bin assignment (PLAZA 5.0)
Identifier: 15.3.5.5
Parent bin: RNA biosynthesis > RNA polymerase II-dependent transcription > transcription elongation

Genes assigned to this bin (1):
- CARHR294170
